One subsystem of EMBL GEMs Niveispirillum irakense DSM 11586, a genome-scale metabolic model of Niveispirillum irakense DSM 11586: 3 reactions and 4 genes.
The model file names no subsystems; reactions are grouped by the subsystem or pathway that their identifiers have in BiGG, VMH, KEGG or MetaCyc, so a group may be only a fragment of its pathway.

- Choline + Nicotinamide adenine dinucleotide => Betaine aldehyde + H+ + Nicotinamide adenine dinucleotide - reduced in the cytosol. Choline dehydrogenase (EC 1.1.1.1), no gene assigned.
- D-Alanine + H2O + O2 => Hydrogen peroxide + Ammonium + Pyruvate in the cytosol. D amino acid oxidase (EC 1.4.3.3), encoded by WP_029013252.1 or WP_051330475.1.
- L-Alanine + Reduced glutathione => Cys-Gly + 5 L Glutamyl L alanine in the cytosol. G glutamyltransferase (EC 2.3.2.2), encoded by WP_029012262.1 and WP_035707560.1.

Genes: WP_029013252.1, WP_051330475.1, WP_029012262.1, WP_035707560.1

Subsystem: Other Amino Acid Metabolism